Carbohydrate metabolism > nucleotide sugar biosynthesis > UDP-L-arabinose biosynthesis > UDP-L-arabinose mutase
Gossypium hirsutum, MapMan bin assignment (PLAZA 5.0)

Identifier: 3.13.7.3
Parent bin: Carbohydrate metabolism > nucleotide sugar biosynthesis > UDP-L-arabinose biosynthesis

Genes assigned to this bin (19):
Gohir.A07G067500, Gohir.A07G079300, Gohir.A07G169300, Gohir.A07G180300, Gohir.A08G224200, Gohir.A11G033600, Gohir.A11G159600, Gohir.A12G183900, Gohir.A13G084200, Gohir.A13G155100, Gohir.D07G072100, Gohir.D07G084600, Gohir.D07G175700, Gohir.D08G244500, Gohir.D11G037000, Gohir.D11G165700, Gohir.D12G186800, Gohir.D13G083700, Gohir.D13G159900
